Pathway: Fanconi anemia pathway - Vulpes lagopus (Arctic fox)
KEGG pathway vlg03460
Organism: Vulpes lagopus (Arctic fox) (Eukaryotes > Animals > Mammals > Carnivora)
Derived from the reference map by orthology, which does not show that the pathway is active here.
Class: Genetic Information Processing > Replication and repair

## Interactions and regulation (reference wiring, genes placed by orthology)
  Key: -> activation, -| inhibition, => induced expression, =| repressed expression, --- binding, -+- dissociation, ..> indirect effect, -/- lost interaction, ... state change.
  The complex of ATRIP + ATR phosphorylates FANCM, FANCA, FANCG and FANCI
  FANCM --- FAAP24; CENPS/CENPX
  FAAP24 --- TELO2
  TELO2 -> ATR
  ATR phosphorylates BRCA1
  the complex of USP1/121474093 [USP1] + WDR48 -| FANCL
  The complex of FANCM + FANCG + FANCL + FAAP100 + FANCA + FANCB + UBE2T + CENPS/CENPX + FANCC + FAAP24 + HES1 + FANCE + FANCF ubiquitinates FANCI and FANCD2
  FANCD2 -> BRCA2; FAN1
  BRCA2 -> RAD51
  FAN1 -> the complex of MLH1 + PMS2
  the complex of BLM + RMI1 + RMI2 + TOP3B/TOP3A --- FANCM; RPA1 group (RPA1, RPA2, RPA3, 121494316 [RFA2])
  BRIP1 --- the complex of PALB2 + BRCA2
  BRIP1 -> the complex of MLH1 + PMS2
  the complex of PALB2 + BRCA2 -> RAD51C

## Genes
  REV3L (121481262): DNA polymerase zeta catalytic subunit isoform X1 [K02350; EC 2.7.7.7]
  TOP3B (121475766): DNA topoisomerase 3-beta-1 isoform X1 [K03165; EC 5.6.2.1]
  TOP3A (121499620): DNA topoisomerase 3-alpha isoform X1 [K03165; EC 5.6.2.1]
  POLH (121474510): DNA polymerase eta isoform X1 [K03509; EC 2.7.7.7]
  POLI (121482036): DNA polymerase iota isoform X1 [K03510; EC 2.7.7.7]
  POLK (121489193): DNA polymerase kappa isoform X1 [K03511; EC 2.7.7.7]
  REV1 (121491366): DNA repair protein REV1 [K03515; EC 2.7.7.-]
  RAD51 (121485021): DNA repair protein RAD51 [K04482]
  HES1 (121479130): transcription factor HES-1 [K06054]
  ATR (121478918): serine/threonine-protein kinase ATR isoform X1 [K06640; EC 2.7.11.1]
  RPA1 (121473943): replication factor A1 [K07466]
  MLH1 (121478870): DNA mismatch repair protein Mlh1 isoform X1 [K08734]
  BRCA2 (121497024): breast cancer type 2 susceptibility protein isoform X1 [K08775]
  MUS81 (121471290): crossover junction endonuclease MUS81 [K08991; EC 3.1.22.-]
  SLX4 (121487094): structure-specific endonuclease subunit SLX4 (BTB/POZ domain-containing protein 12) [K10484]
  BRCA1 (121472899): breast cancer type 1 susceptibility protein isoform X1 [K10605; EC 2.3.2.27]
  FANCL (121490749): E3 ubiquitin-protein ligase FANCL isoform X1 [K10606; EC 2.3.2.27]
  121494316: replication factor A2 [K10739]
  RPA2 (121498103): replication factor A2 [K10739]
  RPA3 (121474839): replication factor A3 [K10740]
  ERCC4 (121487585): DNA excision repair protein ERCC-4 [K10848; EC 3.1.-.-]
  ERCC1 (121485671): DNA excision repair protein ERCC-1 [K10849]
  PMS2 (121488246): DNA mismatch repair protein PMS2 [K10858]
  RAD51C (121474233): RAD51-like protein 2 [K10870]
  EME2 (121487107): crossover junction endonuclease EME2 [K10883]
  FANCA (121499915): fanconi anemia group A protein [K10888]
  FANCB (121482927): fanconi anemia group B protein [K10889]
  FANCC (121479571): fanconi anemia group C protein [K10890]
  FANCD2 (121495673): fanconi anemia group D2 protein [K10891]
  FANCE (121497385): fanconi anemia group E protein [K10892]
  FANCF (121476664): fanconi anemia group F protein [K10893]
  FANCG (121494934): fanconi anemia group G protein [K10894]
  FANCI (121489561): fanconi anemia group I protein [K10895]
  FANCM (121493445): fanconi anemia group M protein [K10896]
  PALB2 (121486142): partner and localizer of BRCA2 [K10897]
  FAAP24 (121480036): fanconi anemia-associated protein [K10898]
  BLM (121488672): Bloom syndrome protein isoform X1 [K10901; EC 5.6.2.4]
  ATRIP (121494835): ATR interacting protein [K10905]
  RMI1 (121484232): RecQ-mediated genome instability protein 1 [K10990]
  FAAP100 (121473695): fanconi anemia core complex 100 kDa subunit [K10993]
  TELO2 (121486601): telomere length regulation protein TEL2 homolog isoform X1 [K11137]
  CENPS (121497130): centromere protein S isoform X1 [K11511]
  121474093: LOW QUALITY PROTEIN: ubiquitin carboxyl-terminal hydrolase 1-like [K11832; EC 3.4.19.12]
  USP1 (121499407): ubiquitin carboxyl-terminal hydrolase 1 [K11832; EC 3.4.19.12]
  UBE2T (121498501): ubiquitin-conjugating enzyme E2 T [K13960; EC 2.3.2.23]
  SLX1A (121487985): structure-specific endonuclease subunit SLX1 [K15078; EC 3.6.1.-]
  CENPX (121473006): centromere protein X [K15360]
  WDR48 (121478644): WD repeat-containing protein 48 [K15361]
  BRIP1 (121473643): Fanconi anemia group J protein [K15362; EC 5.6.2.3]
  FAN1 (121489738): fanconi-associated nuclease 1 isoform X1 [K15363; EC 3.1.21.-, 3.1.4.1]
  RMI2 (121486312): RecQ-mediated genome instability protein 2 [K15365]
  POLN (121489846): DNA polymerase nu [K16618; EC 2.7.7.7]
